EMBL GEMs Mycobacterium saskatchewanense DSM 44616: Transport, extracellular
Organism: Mycobacterium saskatchewanense DSM 44616
37 reactions and 21 genes.
The model file names no subsystems; reactions are grouped by the subsystem or pathway that their identifiers have in BiGG, VMH, KEGG or MetaCyc, so a group may be only a fragment of its pathway.

- 4-Aminobutanoate [extracellular space] + H+ [extracellular space] <=> 4-Aminobutanoate [cytosol] + H+ [cytosol]. 4 aminobutyrate reversible transport in via proton symport, encoded by G6N56_RS06410.
- Acetoacetate [extracellular space] + H+ [extracellular space] <=> Acetoacetate [cytosol] + H+ [cytosol]. Acetoacetate transport via proton symport, encoded by G6N56_RS03955.
- Acetaldehyde [extracellular space] <=> Acetaldehyde [cytosol]. Acetaldehyde reversible transport, spontaneous (no gene).
- N-Acetylneuraminate [extracellular space] + H+ [extracellular space] => N-Acetylneuraminate [cytosol] + H+ [cytosol]. N-acetylneuraminate proton symport, encoded by G6N56_RS01290 or WP_085258527.1.
- L-Alanine [extracellular space] + H+ [extracellular space] <=> L-Alanine [cytosol] + H+ [cytosol]. L alanine reversible transport via proton symport, encoded by G6N56_RS28090.
- D Arabinose [extracellular space] <=> D Arabinose [cytosol]. D arabinose reversible transport, no gene assigned.
- L-Arginine [extracellular space] + H+ [extracellular space] => L-Arginine [cytosol] + H+ [cytosol]. L arganine reversible transport via proton symport, encoded by G6N56_RS24020.
- L-Arginine [extracellular space] <=> L-Arginine [cytosol]. ARGtiDF, encoded by G6N56_RS07180.
- Butyrate (n-C4:0) [extracellular space] + H+ [extracellular space] <=> Butyrate (n-C4:0) [cytosol] + H+ [cytosol]. Butyrate transport via proton symport, reversible, encoded by G6N56_RS03955.
- Benzoate [extracellular space] <=> Benzoate [cytosol]. Benzoate transport (diffusion), spontaneous (no gene).
- ATP [cytosol] + 2 Calcium [cytosol] + H2O [cytosol] => ADP [cytosol] + Phosphate [cytosol] + 2 Calcium [extracellular space] + H+ [extracellular space]. CAATPS, encoded by G6N56_RS17885.
- CO2 [extracellular space] <=> CO2 [cytosol]. CO2 transporter via diffusion, spontaneous (no gene).
- Carbon monoxide [cytosol] <=> Carbon monoxide [extracellular space]. CO transporter via diffusion, no gene assigned.
- Deoxyadenosine [extracellular space] + H+ [extracellular space] => Deoxyadenosine [cytosol] + H+ [cytosol]. Deoxyadenosine transport in via proton symport, encoded by G6N56_RS06390.
- H+ [extracellular space] + D-Lactate [extracellular space] <=> H+ [cytosol] + D-Lactate [cytosol]. D lactate transport via proton symport, encoded by G6N56_RS24475.
- ATP [cytosol] + H2O [cytosol] + Deoxyribose [extracellular space] => ADP [cytosol] + H+ [cytosol] + Phosphate [cytosol] + Deoxyribose [cytosol]. Deoxyribose transport via ABC system, no gene assigned.
- Ethanolamine [extracellular space] <=> Ethanolamine [cytosol]. Ethanolamine transport via diffusion  extracellular, no gene assigned.
- Glycolate [extracellular space] + H+ [extracellular space] <=> Glycolate [cytosol] + H+ [cytosol]. Glycolate transport via proton symport, reversible, encoded by G6N56_RS24475.
- Guanosine [extracellular space] + H+ [extracellular space] => Guanosine [cytosol] + H+ [cytosol]. Guanosine transport in via proton symport, encoded by G6N56_RS06390.
- H2O [extracellular space] <=> H2O [cytosol]. H2O transport via diffusion, encoded by G6N56_RS12055 (can also be spontaneous).
- Hydrogen sulfide [extracellular space] <=> Hydrogen sulfide [cytosol]. H2St, spontaneous (no gene).
- H+ [extracellular space] + Potassium [extracellular space] => H+ [cytosol] + Potassium [cytosol]. Potassium reversible transport  via proton symport, encoded by G6N56_RS14785.
- H+ [extracellular space] + Lactose [extracellular space] <=> H+ [cytosol] + Lactose [cytosol]. Lactose transport via proton symport, no gene assigned.
- H+ [extracellular space] + L-Lactate [extracellular space] <=> H+ [cytosol] + L-Lactate [cytosol]. L lactate reversible transport via proton symport, encoded by WP_085257188.1 or G6N56_RS24475.
- L-Lysine [extracellular space] <=> L-Lysine [cytosol]. LYStiDF, encoded by G6N56_RS07180.
- Sodium [cytosol] + H+ [extracellular space] => H+ [cytosol] + Sodium [extracellular space]. Sodium proton antiporter  HNA is 11, encoded by G6N56_RS27995 or G6N56_RS24595 or G6N56_RS06485.
- Ammonium [extracellular space] <=> Ammonium [cytosol]. Ammonia reversible transport, encoded by G6N56_RS26630 (can also be spontaneous).
- Nitric oxide [extracellular space] <=> Nitric oxide [cytosol]. NO transport (diffusion), no gene assigned.
- O2 [extracellular space] <=> O2 [cytosol]. O2 transport  diffusion, spontaneous (no gene).
- H+ [extracellular space] + Phosphate [extracellular space] <=> H+ [cytosol] + Phosphate [cytosol]. Phosphate reversible transport via symport, encoded by WP_085257276.1.
- H+ [extracellular space] + (R)-Pantothenate [extracellular space] <=> H+ [cytosol] + (R)-Pantothenate [cytosol]. Pantothenate reversible transport via proton symport, encoded by G6N56_RS09195.
- H+ [extracellular space] + L-Proline [extracellular space] <=> H+ [cytosol] + L-Proline [cytosol]. L proline reversible transport via proton symport, encoded by G6N56_RS01290.
- H+ [extracellular space] + Pyruvate [extracellular space] <=> H+ [cytosol] + Pyruvate [cytosol]. Pyruvate transport in via proton symport, encoded by WP_085257188.1.
- Spermidine [cytosol] + H+ [extracellular space] => H+ [cytosol] + Spermidine [extracellular space]. Spermidine transport out via proton antiport, encoded by G6N56_RS22150.
- H+ [extracellular space] + Xanthosine [extracellular space] <=> H+ [cytosol] + Xanthosine [cytosol]. Xanthosine transport in via proton symport, encoded by G6N56_RS06390.
- Ornithine [extracellular space] <=> Ornithine [cytosol]. Ornithine transport via diffusion, encoded by G6N56_RS07180.
- Ornithine [cytosol] + Putrescine [extracellular space] <=> Putrescine [cytosol] + Ornithine [extracellular space]. Putrescine/ornithine antiporter, encoded by WP_085257475.1.

Genes: G6N56_RS06410, G6N56_RS03955, G6N56_RS01290, WP_085258527.1, G6N56_RS28090, G6N56_RS24020, G6N56_RS07180, G6N56_RS17885, G6N56_RS06390, G6N56_RS24475, G6N56_RS12055, G6N56_RS14785, WP_085257188.1, G6N56_RS27995, G6N56_RS24595, G6N56_RS06485, G6N56_RS26630, WP_085257276.1, G6N56_RS09195, WP_085257475.1, G6N56_RS22150